Organism: Agrococcus jenensis. Proteins placed by automatic annotation (unreviewed entries).

Sub-pathway: S-adenosyl-L-methionine from L-methionine
Step 1 of 1: methionine adenosyltransferase (EC 2.5.1.6). Genes: metK (EDD26_2458, A0A3N2AVK9)
  L-methionine + ATP + H2O = S-adenosyl-L-methionine + phosphate + diphosphate [RHEA:21080]

Pathway: S-adenosyl-L-methionine biosynthesis (amino-acid biosynthesis) in Agrococcus jenensis.
